Pathway: Vitamin B6 metabolism - Parabacteroides sp. CT06
KEGG pathway parc00750
Organism: Parabacteroides sp. CT06 (Prokaryotes > Bacteria > Bacteroidota > Parabacteroides)
Projected from a reference pathway through KEGG orthologs, so not all of it need apply to this organism.
Class: Metabolism > Metabolism of cofactors and vitamins

Pyridoxal phosphate biosynthesis, erythrose-4P => pyridoxal-P (module M00124, partly present):
1) D-Erythrose 4-phosphate <=> 4-Phospho-D-erythronate. Reaction R01825. No gene is listed for this step.
2) 4-Phospho-D-erythronate <=> 2-Oxo-3-hydroxy-4-phosphobutanoate. 4-Phospho-D-erythronate + NAD+ <=> 2-Oxo-3-hydroxy-4-phosphobutanoate + NADH + H+ (R04210, EC 1.1.1.290). Catalysed by erythronate-4-phosphate dehydrogenase: CI960_20370.
3) 2-Oxo-3-hydroxy-4-phosphobutanoate <=> O-Phospho-4-hydroxy-L-threonine. O-Phospho-4-hydroxy-L-threonine + 2-Oxoglutarate <=> 2-Oxo-3-hydroxy-4-phosphobutanoate + L-Glutamate (R05085, EC 2.6.1.52). Catalysed by phosphoserine aminotransferase: CI960_12480.
4) O-Phospho-4-hydroxy-L-threonine => 2-Amino-3-oxo-4-phosphonooxybutyrate. Reaction R05681. No gene is listed for this step.
5) 2-Amino-3-oxo-4-phosphonooxybutyrate => 3-Amino-2-oxopropyl phosphate. Reaction R07406. No gene is listed for this step.
6) 3-Amino-2-oxopropyl phosphate => Pyridoxine phosphate. 3-Amino-2-oxopropyl phosphate + 1-Deoxy-D-xylulose 5-phosphate <=> Pyridoxine phosphate + Orthophosphate + 2 H2O (R05838, EC 2.6.99.2). Catalysed by pyridoxine 5-phosphate synthase: CI960_11990.
7) Pyridoxine phosphate => Pyridoxal phosphate. Pyridoxine phosphate + Oxygen <=> Hydrogen peroxide + Pyridoxal phosphate (R00278, EC 1.4.3.5). Catalysed by pyridoxamine 5'-phosphate oxidase: pdxH (CI960_16905).

Further reactions:
O-Phospho-4-hydroxy-L-threonine => 4-Hydroxy-L-threonine. O-Phospho-4-hydroxy-L-threonine + H2O <=> 4-Hydroxy-L-threonine + Orthophosphate (R05086, EC 4.2.3.1). Catalysed by threonine synthase: CI960_04710.
Pyridoxal => Pyridoxal phosphate. ATP + Pyridoxal <=> ADP + Pyridoxal phosphate (R00174, EC 2.7.1.35). Catalysed by pyridoxine kinase: CI960_05690.
Pyridoxine <=> Pyridoxal. Pyridoxine + Oxygen <=> Pyridoxal + Hydrogen peroxide (R01711, EC 1.4.3.5). Catalysed by pyridoxamine 5'-phosphate oxidase: pdxH.
Pyridoxine => Pyridoxine phosphate. ATP + Pyridoxine <=> ADP + Pyridoxine phosphate (R01909, EC 2.7.1.35). Catalysed by pyridoxine kinase: CI960_05690.
Pyridoxamine phosphate => Pyridoxal phosphate. Pyridoxamine phosphate + H2O + Oxygen <=> Pyridoxal phosphate + Ammonia + Hydrogen peroxide (R00277, EC 1.4.3.5). Catalysed by pyridoxamine 5'-phosphate oxidase: pdxH.
Pyridoxamine <=> Pyridoxal. Pyridoxamine + H2O + Oxygen <=> Pyridoxal + Ammonia + Hydrogen peroxide (R01710, EC 1.4.3.5). Catalysed by pyridoxamine 5'-phosphate oxidase: pdxH.
Pyridoxamine => Pyridoxamine phosphate. ATP + Pyridoxamine <=> ADP + Pyridoxamine phosphate (R02493, EC 2.7.1.35). Catalysed by pyridoxine kinase: CI960_05690.
